Organism: Brassica rapa FPsc
Source: Brapa_FPscCyc table of 20180702 (computationally predicted pathway/genome database)

Reaction steps:
1. (+)-dihydrokaempferol + NADPH + dioxygen => (+)-taxifolin + NADP+ + H2O (EC 1.14.13.21)
   enzyme: (+)-dihydrokaempferol 3'-hydroxylase, encoded by Brara.E00113, Brara.J02462, Brara.K01456
2. (2S)-eriodictyol + dioxygen + 2-oxoglutarate => (+)-taxifolin + CO2 + succinate (EC 1.14.11.9)
   enzyme: flavanone 3β-hydroxylase, encoded by Brara.C04358, Brara.I04442
3. (+)-taxifolin + NADPH + 2 H+ => (2R,3S,4S)-leucocyanidin + NADP+ (EC 1.1.1.219)
   no enzyme is linked to this step in the database
   follows step 1
4. (+)-dihydrokaempferol + NADPH + H+ => (2R,3S,4S)-leucopelargonidin + NADP+ (EC 1.1.1.219)
   enzyme: dihydroflavanol 4-reductase, encoded by Brara.K00099, Brara.I01754, Brara.A01695

Genes (8): Brara.E00113, Brara.J02462, Brara.K01456, Brara.C04358, Brara.I04442, Brara.K00099, Brara.I01754, Brara.A01695

The pathway described above is: leucopelargonidin and leucocyanidin biosynthesis

Identifier: PWY1F-823
Pathway class: Leucoanthocyanidin (flavan-3,4-diols) Biosynthesis
Linked pathways: proanthocyanidins biosynthesis from flavanols -> anthocyanin biosynthesis; (2R,3S,4S)-leucocyanidin -> proanthocyanidins biosynthesis from flavanols -> anthocyanin biosynthesis; (2R,3S,4S)-leucopelargonidin -> proanthocyanidins biosynthesis from flavanols -> anthocyanin biosynthesis; (+)-dihydrokaempferol -> flavonoid biosynthesis; (2S)-naringenin -> flavonoid biosynthesis
Evidence in the reference record: experimental
References: PMID 12828368, 12435592, 15720617, 11402179, 11287230, 10504566, 10536025, 8223617, 8685272, 11030432

Summary (from the reference record of this pathway):
General background: Leucoanthocyanidins such as leucopelargonidin and leucocyanidin are colorless intermediates in the biosynthetic course to build up the corresponding colored anthocyanins (anthocyanin biosynthesis) [PMID 12828368]. Leucoanthocyanidins are compounds at a branch-point embedded in that metabolic sequence. They either can be oxidized to form anthocyanins or can be reduced to serve as precursors for catechins and proanthocyanins (proanthocyanidins biosynthesis from flavanols) [PMID 12435592] [PMID 15720617]. As such leucoanthocyanidins represent an important regulatory point to feed a range of flavonoid subclasses of diverse biological properties [PMID 11402179]. Flavonoids are extensively modified by a number of reactions such as hydroxylation, methylation, glycosylation and acylation. The hydroxylation of the flavonoid B-ring at the 3',4' or 5' position leads to a variety of flavonoids contributing to different colors of flowers and seeds [PMID 11287230]. The monohydroxylated leucopelargonidin and the dihydroxylated leucocyanidin give rise to anthocyanins adding red/pink colors to a broad variety of plants, including Arabidopsis thaliana [PMID 10504566] [PMID 10536025]. About the pathway: Leucopelargonidin and leucocyanidin derive from dihydrokaempferol and dihydroquercetin, respectively which, in turn are either formed by a Fe2+/oxoglutarate-dependent hydroxylation of naringenin to generate dihydrokaempferol and eriodictyol to make dihydroquercetin [PMID 8223617] [PMID 8685272] or a cytochrome P450-dependent monooxygenase (flavonoid 3'hydroxylase) which hydroxylates dihydrokaempferol to form dihydroquercetin [PMID 11030432]. The discernible step in the biosynthetic route towards leucoanthocyanidins is the stereospecific reduction of (2R,3R)-dihydroflavonols carried out by dihydroflavonol 4-reductase. The enzyme exhibits a pronounced substrate specificity which determines a visible pattern of anthocyanins, catechins and proanthocyanidins indicative for certain species [PMID 12435592]. The lack of the B-ring modifying enzyme flavonoid 3',5'-hydroxylase catalyzing the formation of 3',4',5'-pentahydroxylated compounds and derivatives thereof (e.g. dihydromyricetin) in Arabidopsis [PMID 10536025] prevents the biosynthesis of the glucosylated anthocyanidins delphinidin, petunidin and malvidin, contributing to the blue/violet colors in plants (compare leucodelphinidin biosynthesis).
